Organism: Chondrus crispus
Source: MapMan bin assignment (Mercator4 X4, Ensembl Plants 39)

Genes assigned to this bin (1):
- CHC_T00006367001 (hypothetical protein)

MapMan bin: Multi-process regulation > TOR signalling pathway > TORC complex > RAPTOR regulatory component
Identifier: 27.2.1.2
Parent bin: Multi-process regulation > TOR signalling pathway > TORC complex
